# Vesicle trafficking > post-Golgi trafficking > target membrane fusion > membrane fusion complexes > Qa-type SNARE components > SYP3-group component

Organism: Quercus lobata
Source: MapMan bin assignment (PLAZA 5.0)

Genes assigned to this bin (1):
- QL12p031209

Identifier: 22.3.5.1.1.3
Parent bin: Vesicle trafficking > post-Golgi trafficking > target membrane fusion > membrane fusion complexes > Qa-type SNARE components
